# RNA > regulation of transcription > E2F/DP transcription factor family

Organism: Physcomitrium patens
Source: MapMan bin assignment (MapMan 3, cosmoss V1.6)

Genes assigned to this bin (11):
- Pp1s121_120V6.1
- Pp1s132_65V6.1
- Pp1s172_68V6.1
- Pp1s219_101V6.1
- Pp1s219_101V6.2
- Pp1s22_60V6.1
- Pp1s364_42V6.1
- Pp1s37_43V6.1
- Pp1s38_356V6.1
- Pp1s74_252V6.1
- Pp1s97_96V6.1

Identifier: 27.3.18
Parent bin: RNA > regulation of transcription
